# Galactose metabolism - Trabulsiella odontotermitis
KEGG pathway toe00052
Organism: Trabulsiella odontotermitis (Prokaryotes > Bacteria > Enterobacteria > Trabulsiella)
Projected from a reference pathway through KEGG orthologs, so not all of it need apply to this organism.
Class: Metabolism > Carbohydrate metabolism

## Galactose degradation, Leloir pathway, galactose => alpha-D-glucose-1P (module M00632, complete in this genome)
1) D-Galactose <=> alpha-D-Galactose (R10619, EC 5.1.3.3). Catalysed by aldose 1-epimerase: QMG90_05020, galM (QMG90_14655).
2) alpha-D-Galactose => alpha-D-Galactose 1-phosphate. ATP + alpha-D-Galactose <=> ADP + alpha-D-Galactose 1-phosphate (R01092, EC 2.7.1.6). Catalysed by galactokinase: galK (QMG90_14650).
3) alpha-D-Galactose 1-phosphate + UDP-glucose <=> UDP-alpha-D-galactose + D-Glucose 1-phosphate. UDP-glucose + alpha-D-Galactose 1-phosphate <=> D-Glucose 1-phosphate + UDP-alpha-D-galactose (R00955, EC 2.7.7.12). Catalysed by UDPglucose--hexose-1-phosphate uridylyltransferase: galT (QMG90_14645).
4) UDP-alpha-D-galactose <=> UDP-glucose. UDP-glucose <=> UDP-alpha-D-galactose (R00291, EC 5.1.3.2). Catalysed by UDP-glucose 4-epimerase: galE (QMG90_14640).

## Galactonate degradation, De Ley-Doudoroff pathway, galactonate => glycerate-3P (module M00552, complete in this genome)
1) D-Galactonate => 2-Dehydro-3-deoxy-D-galactonate. D-Galactonate <=> 2-Dehydro-3-deoxy-D-galactonate + H2O (R03033, EC 4.2.1.6). Catalysed by galactonate dehydratase: dgoD (QMG90_00045).
2) 2-Dehydro-3-deoxy-D-galactonate => 2-Dehydro-3-deoxy-6-phospho-D-galactonate. ATP + 2-Dehydro-3-deoxy-D-galactonate <=> ADP + 2-Dehydro-3-deoxy-6-phospho-D-galactonate (R03387, EC 2.7.1.58). Catalysed by 2-dehydro-3-deoxygalactonokinase: QMG90_00035.
3) 2-Dehydro-3-deoxy-6-phospho-D-galactonate => D-Glyceraldehyde 3-phosphate. 2-Dehydro-3-deoxy-6-phospho-D-galactonate <=> Pyruvate + D-Glyceraldehyde 3-phosphate (R01064, EC 4.1.2.21). Catalysed by 2-dehydro-3-deoxyphosphogalactonate aldolase: QMG90_00040.
4) D-Glyceraldehyde 3-phosphate => 3-Phospho-D-glyceroyl phosphate. D-Glyceraldehyde 3-phosphate + Orthophosphate + NAD+ <=> 3-Phospho-D-glyceroyl phosphate + NADH + H+ (R01061, EC 1.2.1.12). Catalysed by glyceraldehyde 3-phosphate dehydrogenase (phosphorylating): gapA (QMG90_10055), gap (QMG90_10815), gap (QMG90_12450).
5) 3-Phospho-D-glyceroyl phosphate => 3-Phospho-D-glycerate. ATP + 3-Phospho-D-glycerate <=> ADP + 3-Phospho-D-glyceroyl phosphate (R01512, EC 2.7.2.3). Catalysed by phosphoglycerate kinase: pgk (QMG90_04555).

## Further reactions
* D-Tagatose <=> D-Tagatose 6-phosphate. ATP + D-Tagatose <=> ADP + D-Tagatose 6-phosphate (R02927, EC 2.7.1.101). Catalysed by tagatose kinase: QMG90_02015, QMG90_02045.
* D-Tagatose 6-phosphate <=> D-Tagatose 1,6-bisphosphate. D-Tagatose 6-phosphate + ATP <=> D-Tagatose 1,6-bisphosphate + ADP (R03236, EC 2.7.1.11). Catalysed by 6-phosphofructokinase 1: pfkA (QMG90_21580); 6-phosphofructokinase 2: pfkB (QMG90_12165).
* D-Tagatose 1,6-bisphosphate <=> Glycerone phosphate + D-Glyceraldehyde 3-phosphate (R01069, EC 4.1.2.40). Catalysed by tagatose 1,6-diphosphate aldolase GatY/KbaY: QMG90_02025, kbaY (QMG90_18930); D-tagatose-1,6-bisphosphate aldolase subunit GatZ/KbaZ: kbaZ (QMG90_18895).
* D-Tagatose 6-phosphate <=> D-Tagatose 1,6-bisphosphate. CTP + D-Tagatose 6-phosphate <=> CDP + D-Tagatose 1,6-bisphosphate (R03237, EC 2.7.1.11). Catalysed by 6-phosphofructokinase 1: pfkA; 6-phosphofructokinase 2: pfkB.
* D-Tagatose 6-phosphate <=> D-Tagatose 1,6-bisphosphate. UTP + D-Tagatose 6-phosphate <=> UDP + D-Tagatose 1,6-bisphosphate (R03238, EC 2.7.1.11). Catalysed by 6-phosphofructokinase 1: pfkA; 6-phosphofructokinase 2: pfkB.
* D-Tagatose 6-phosphate <=> D-Tagatose 1,6-bisphosphate. ITP + D-Tagatose 6-phosphate <=> IDP + D-Tagatose 1,6-bisphosphate (R03239, EC 2.7.1.11). Catalysed by 6-phosphofructokinase 1: pfkA; 6-phosphofructokinase 2: pfkB.
* D-Galactose <=> D-Tagatose (R13545, EC 5.3.1.4). Catalysed by L-arabinose isomerase: araA (QMG90_17890).
* Lactose => alpha-D-Glucose + D-Galactose. Lactose + H2O <=> alpha-D-Glucose + D-Galactose (R01678, EC 3.2.1.23). Catalysed by beta-galactosidase: QMG90_16265; evolved beta-galactosidase subunit alpha: ebgA (QMG90_18625); evolved beta-galactosidase subunit beta: QMG90_18630.
* alpha-D-Glucose <=> alpha-D-Glucose 6-phosphate. ATP + alpha-D-Glucose <=> ADP + alpha-D-Glucose 6-phosphate (R01786, EC 2.7.1.2). Catalysed by glucokinase: glk (QMG90_07085).
* Galactan => D-Galactose. Galactan + H2O <=> D-Galactose + Galactan (R01105, EC 3.2.1.23). Catalysed by beta-galactosidase: QMG90_16265.
* Sucrose => D-Glucose + D-Fructose. Sucrose + H2O <=> D-Fructose + D-Glucose (R00801, EC 3.2.1.20). Catalysed by alpha-glucosidase: QMG90_14305, malZ (QMG90_16610).
* D-Glucose 1-phosphate <=> UDP-glucose. UTP + D-Glucose 1-phosphate <=> Diphosphate + UDP-glucose (R00289, EC 2.7.7.9). Catalysed by UTP--glucose-1-phosphate uridylyltransferase: galU (QMG90_12250), galF (QMG90_13845).
* D-Glucose 1-phosphate <=> alpha-D-Glucose 6-phosphate (R00959, EC 5.4.2.2). Catalysed by phosphoglucomutase: pgm (QMG90_14900).
* N-Acetyl-D-galactosamine => N-Acetyl-D-galactosamine 6-phosphate. N-Acetyl-D-galactosamine + Protein N(pi)-phospho-L-histidine <=> N-Acetyl-D-galactosamine 6-phosphate + Protein histidine (R08366, EC 2.7.1.-). Catalysed by N-acetylgalactosamine PTS system EIIA component: agaF (QMG90_18915); N-acetylgalactosamine PTS system EIIB component: agaV (QMG90_18900); N-acetylgalactosamine PTS system EIIC component: agaW (QMG90_18905); N-acetylgalactosamine PTS system EIID component: agaE (QMG90_18910).
* N-Acetyl-D-galactosamine 6-phosphate => D-Galactosamine 6-phosphate. N-Acetyl-D-galactosamine 6-phosphate + H2O <=> D-Galactosamine 6-phosphate + Acetate (R05168, EC 3.5.1.-). Catalysed by N-acetylgalactosamine-6-phosphate deacetylase: nagA (QMG90_18920).
* D-Galactosamine 6-phosphate => D-Tagatose 6-phosphate. D-Galactosamine 6-phosphate + H2O <=> D-Tagatose 6-phosphate + Ammonia (R08365, EC 3.5.99.-). Catalysed by D-galactosamine 6-phosphate deaminase/isomerase: QMG90_18925.
* D-Galactosamine => D-Galactosamine 6-phosphate. D-Galactosamine + Protein N(pi)-phospho-L-histidine <=> D-Galactosamine 6-phosphate + Protein histidine (R08367, EC 2.7.1.-). Catalysed by N-acetylgalactosamine PTS system EIIA component: agaF; galactosamine PTS system EIIB component: agaB (QMG90_18935); galactosamine PTS system EIIC component: agaC (QMG90_18940); galactosamine PTS system EIID component: agaD (QMG90_18945).

## Modules complete in this genome
* Galactonate degradation, De Ley-Doudoroff pathway, galactonate => glycerate-3P (M00552)
* Galactose degradation, Leloir pathway, galactose => alpha-D-glucose-1P (M00632)
* UDP-Gal biosynthesis, Gal => UDP-Gal (M00554)
